# Protein modification > phosphorylation > TKL protein kinase superfamily > protein kinase (LRR-XV)

Organism: Zoysia japonica ssp. nagirizaki
Source: MapMan bin assignment (PLAZA 5.0)

Genes assigned to this bin (1):
- Zjn_sc00043.1.g01250.1.cf.mkhc

Identifier: 18.4.1.15
Parent bin: Protein modification > phosphorylation > TKL protein kinase superfamily
